A KEGG organism pathway
Organism: Rhodospirillum rubrum ATCC 11170 (Prokaryotes > Bacteria > Alphaproteobacteria > Rhodospirillum)
The steps and any description are KEGG's general ones. This genome's genes are matched to them by orthology.

Reaction sequence 1:
Step 1: Acetyl-[acyl-carrier protein] + Malonyl-[acyl-carrier protein] => Acetoacetyl-[acp]. Acetyl-[acyl-carrier protein] + Malonyl-[acyl-carrier protein] <=> Acetoacetyl-[acp] + CO2 + Acyl-carrier protein (R04355, EC 2.3.1.179). Catalysed by 3-oxoacyl-[acyl-carrier-protein] synthase II: Rru_A0418.
Step 2: Acetoacetyl-[acp] <=> (3R)-3-Hydroxybutanoyl-[acyl-carrier protein]. (3R)-3-Hydroxybutanoyl-[acyl-carrier protein] + NADP+ <=> Acetoacetyl-[acp] + NADPH + H+ (R04533, EC 1.1.1.100). Catalysed by 3-oxoacyl-[acyl-carrier protein] reductase: Rru_A0416, Rru_A3017.
Step 3: (3R)-3-Hydroxybutanoyl-[acyl-carrier protein] <=> But-2-enoyl-[acyl-carrier protein]. (3R)-3-Hydroxybutanoyl-[acyl-carrier protein] <=> But-2-enoyl-[acyl-carrier protein] + H2O (R04428, EC 4.2.1.59). Catalysed by 3-hydroxyacyl-[acyl-carrier-protein] dehydratase: Rru_A1596.
Step 4: But-2-enoyl-[acyl-carrier protein] <=> Butyryl-[acp]. Butyryl-[acp] + NAD+ <=> But-2-enoyl-[acyl-carrier protein] + NADH + H+ (R04429, EC 1.3.1.9). Catalysed by enoyl-[acyl-carrier protein] reductase I: Rru_A2624, Rru_A3226; enoyl-[acyl-carrier protein] reductase II: Rru_A0744. Alternatively: Butyryl-[acp] + NADP+ <=> But-2-enoyl-[acyl-carrier protein] + NADPH + H+ (R04430, EC 1.3.1.10). Catalysed by enoyl-[acyl-carrier protein] reductase I: Rru_A2624, Rru_A3226.
Step 5: Butyryl-[acp] + Malonyl-[acyl-carrier protein] => 3-Oxohexanoyl-[acp]. Butyryl-[acp] + Malonyl-[acyl-carrier protein] <=> 3-Oxohexanoyl-[acp] + CO2 + Acyl-carrier protein (R04952, EC 2.3.1.179). Catalysed by 3-oxoacyl-[acyl-carrier-protein] synthase II: Rru_A0418.
Step 6: 3-Oxohexanoyl-[acp] <=> (3R)-3-Hydroxyhexanoyl-[acyl-carrier protein]. (3R)-3-Hydroxyhexanoyl-[acyl-carrier protein] + NADP+ <=> 3-Oxohexanoyl-[acp] + NADPH + H+ (R04953, EC 1.1.1.100). Catalysed by 3-oxoacyl-[acyl-carrier protein] reductase: Rru_A0416, Rru_A3017.
Step 7: (3R)-3-Hydroxyhexanoyl-[acyl-carrier protein] <=> trans-Hex-2-enoyl-[acp]. (3R)-3-Hydroxyhexanoyl-[acyl-carrier protein] <=> trans-Hex-2-enoyl-[acp] + H2O (R04954, EC 4.2.1.59). Catalysed by 3-hydroxyacyl-[acyl-carrier-protein] dehydratase: Rru_A1596.
Step 8: trans-Hex-2-enoyl-[acp] <=> Hexanoyl-[acp]. Hexanoyl-[acp] + NAD+ <=> trans-Hex-2-enoyl-[acp] + NADH + H+ (R04955, EC 1.3.1.9). Catalysed by enoyl-[acyl-carrier protein] reductase I: Rru_A2624, Rru_A3226; enoyl-[acyl-carrier protein] reductase II: Rru_A0744. Alternatively: Hexanoyl-[acp] + NADP+ <=> trans-Hex-2-enoyl-[acp] + NADPH + H+ (R04956, EC 1.3.1.10). Catalysed by enoyl-[acyl-carrier protein] reductase I: Rru_A2624, Rru_A3226.
Step 9: Hexanoyl-[acp] + Malonyl-[acyl-carrier protein] => 3-Oxooctanoyl-[acp]. Hexanoyl-[acp] + Malonyl-[acyl-carrier protein] <=> 3-Oxooctanoyl-[acp] + CO2 + Acyl-carrier protein (R04957, EC 2.3.1.179). Catalysed by 3-oxoacyl-[acyl-carrier-protein] synthase II: Rru_A0418.
Step 10: 3-Oxooctanoyl-[acp] <=> (3R)-3-Hydroxyoctanoyl-[acyl-carrier protein]. (3R)-3-Hydroxyoctanoyl-[acyl-carrier protein] + NADP+ <=> 3-Oxooctanoyl-[acp] + NADPH + H+ (R04536, EC 1.1.1.100). Catalysed by 3-oxoacyl-[acyl-carrier protein] reductase: Rru_A0416, Rru_A3017.
Step 11: (3R)-3-Hydroxyoctanoyl-[acyl-carrier protein] <=> trans-Oct-2-enoyl-[acp]. (3R)-3-Hydroxyoctanoyl-[acyl-carrier protein] <=> trans-Oct-2-enoyl-[acp] + H2O (R04537, EC 4.2.1.59). Catalysed by 3-hydroxyacyl-[acyl-carrier-protein] dehydratase: Rru_A1596.
Step 12: trans-Oct-2-enoyl-[acp] <=> Octanoyl-[acp]. Octanoyl-[acp] + NAD+ <=> trans-Oct-2-enoyl-[acp] + NADH + H+ (R04958, EC 1.3.1.9). Catalysed by enoyl-[acyl-carrier protein] reductase I: Rru_A2624, Rru_A3226; enoyl-[acyl-carrier protein] reductase II: Rru_A0744. Alternatively: Octanoyl-[acp] + NADP+ <=> trans-Oct-2-enoyl-[acp] + NADPH + H+ (R04959, EC 1.3.1.10). Catalysed by enoyl-[acyl-carrier protein] reductase I: Rru_A2624, Rru_A3226.
Step 13: Octanoyl-[acp] + Malonyl-[acyl-carrier protein] => 3-Oxodecanoyl-[acp]. Octanoyl-[acp] + Malonyl-[acyl-carrier protein] <=> 3-Oxodecanoyl-[acp] + CO2 + Acyl-carrier protein (R04960, EC 2.3.1.179). Catalysed by 3-oxoacyl-[acyl-carrier-protein] synthase II: Rru_A0418.
Step 14: 3-Oxodecanoyl-[acp] <=> (3R)-3-Hydroxydecanoyl-[acyl-carrier protein]. (3R)-3-Hydroxydecanoyl-[acyl-carrier protein] + NADP+ <=> 3-Oxodecanoyl-[acp] + NADPH (R04534, EC 1.1.1.100). Catalysed by 3-oxoacyl-[acyl-carrier protein] reductase: Rru_A0416, Rru_A3017.
Step 15: (3R)-3-Hydroxydecanoyl-[acyl-carrier protein] <=> trans-Dec-2-enoyl-[acp]. (3R)-3-Hydroxydecanoyl-[acyl-carrier protein] <=> trans-Dec-2-enoyl-[acp] + H2O (R04535, EC 4.2.1.59). Catalysed by 3-hydroxyacyl-[acyl-carrier-protein] dehydratase: Rru_A1596.
Step 16: trans-Dec-2-enoyl-[acp] <=> Decanoyl-[acp]. Decanoyl-[acp] + NAD+ <=> trans-Dec-2-enoyl-[acp] + NADH + H+ (R04961, EC 1.3.1.9). Catalysed by enoyl-[acyl-carrier protein] reductase I: Rru_A2624, Rru_A3226; enoyl-[acyl-carrier protein] reductase II: Rru_A0744. Alternatively: Decanoyl-[acp] + NADP+ <=> trans-Dec-2-enoyl-[acp] + NADPH + H+ (R04962, EC 1.3.1.10). Catalysed by enoyl-[acyl-carrier protein] reductase I: Rru_A2624, Rru_A3226.
Step 17: Decanoyl-[acp] + Malonyl-[acyl-carrier protein] => 3-Oxododecanoyl-[acp]. Decanoyl-[acp] + Malonyl-[acyl-carrier protein] <=> 3-Oxododecanoyl-[acp] + CO2 + Acyl-carrier protein (R04963, EC 2.3.1.179). Catalysed by 3-oxoacyl-[acyl-carrier-protein] synthase II: Rru_A0418.
Step 18: 3-Oxododecanoyl-[acp] <=> (3R)-3-Hydroxydodecanoyl-[acyl-carrier protein]. (3R)-3-Hydroxydodecanoyl-[acyl-carrier protein] + NADP+ <=> 3-Oxododecanoyl-[acp] + NADPH + H+ (R04964, EC 1.1.1.100). Catalysed by 3-oxoacyl-[acyl-carrier protein] reductase: Rru_A0416, Rru_A3017.
Step 19: (3R)-3-Hydroxydodecanoyl-[acyl-carrier protein] <=> trans-Dodec-2-enoyl-[acp]. (3R)-3-Hydroxydodecanoyl-[acyl-carrier protein] <=> trans-Dodec-2-enoyl-[acp] + H2O (R04965, EC 4.2.1.59). Catalysed by 3-hydroxyacyl-[acyl-carrier-protein] dehydratase: Rru_A1596.
Step 20: trans-Dodec-2-enoyl-[acp] <=> Dodecanoyl-[acyl-carrier protein]. Dodecanoyl-[acyl-carrier protein] + NAD+ <=> trans-Dodec-2-enoyl-[acp] + NADH + H+ (R04724, EC 1.3.1.9). Catalysed by enoyl-[acyl-carrier protein] reductase I: Rru_A2624, Rru_A3226; enoyl-[acyl-carrier protein] reductase II: Rru_A0744. Alternatively: Dodecanoyl-[acyl-carrier protein] + NADP+ <=> trans-Dodec-2-enoyl-[acp] + NADPH + H+ (R04725, EC 1.3.1.10). Catalysed by enoyl-[acyl-carrier protein] reductase I: Rru_A2624, Rru_A3226.
Step 21: Dodecanoyl-[acyl-carrier protein] + Malonyl-[acyl-carrier protein] => 3-Oxotetradecanoyl-[acp]. Dodecanoyl-[acyl-carrier protein] + Malonyl-[acyl-carrier protein] <=> 3-Oxotetradecanoyl-[acp] + CO2 + Acyl-carrier protein (R04726, EC 2.3.1.179). Catalysed by 3-oxoacyl-[acyl-carrier-protein] synthase II: Rru_A0418.
Step 22: 3-Oxotetradecanoyl-[acp] <=> (3R)-3-Hydroxytetradecanoyl-[acyl-carrier protein]. (3R)-3-Hydroxytetradecanoyl-[acyl-carrier protein] + NADP+ <=> 3-Oxotetradecanoyl-[acp] + NADPH + H+ (R04566, EC 1.1.1.100). Catalysed by 3-oxoacyl-[acyl-carrier protein] reductase: Rru_A0416, Rru_A3017.
Step 23: (3R)-3-Hydroxytetradecanoyl-[acyl-carrier protein] <=> trans-Tetradec-2-enoyl-[acp]. (3R)-3-Hydroxytetradecanoyl-[acyl-carrier protein] <=> trans-Tetradec-2-enoyl-[acp] + H2O (R04568, EC 4.2.1.59). Catalysed by 3-hydroxyacyl-[acyl-carrier-protein] dehydratase: Rru_A1596.
Step 24: trans-Tetradec-2-enoyl-[acp] <=> Tetradecanoyl-[acp]. Tetradecanoyl-[acp] + NAD+ <=> trans-Tetradec-2-enoyl-[acp] + NADH + H+ (R04966, EC 1.3.1.9). Catalysed by enoyl-[acyl-carrier protein] reductase I: Rru_A2624, Rru_A3226; enoyl-[acyl-carrier protein] reductase II: Rru_A0744. Alternatively: Tetradecanoyl-[acp] + NADP+ <=> trans-Tetradec-2-enoyl-[acp] + NADPH + H+ (R04967, EC 1.3.1.10). Catalysed by enoyl-[acyl-carrier protein] reductase I: Rru_A2624, Rru_A3226.
Step 25: Tetradecanoyl-[acp] + Malonyl-[acyl-carrier protein] => 3-Oxohexadecanoyl-[acp]. Tetradecanoyl-[acp] + Malonyl-[acyl-carrier protein] <=> 3-Oxohexadecanoyl-[acp] + CO2 + Acyl-carrier protein (R04968, EC 2.3.1.179). Catalysed by 3-oxoacyl-[acyl-carrier-protein] synthase II: Rru_A0418.
Step 26: 3-Oxohexadecanoyl-[acp] <=> (3R)-3-Hydroxypalmitoyl-[acyl-carrier protein]. (3R)-3-Hydroxypalmitoyl-[acyl-carrier protein] + NADP+ <=> 3-Oxohexadecanoyl-[acp] + NADPH + H+ (R04543, EC 1.1.1.100). Catalysed by 3-oxoacyl-[acyl-carrier protein] reductase: Rru_A0416, Rru_A3017.
Step 27: (3R)-3-Hydroxypalmitoyl-[acyl-carrier protein] <=> trans-Hexadec-2-enoyl-[acp]. (3R)-3-Hydroxypalmitoyl-[acyl-carrier protein] <=> trans-Hexadec-2-enoyl-[acp] + H2O (R04544, EC 4.2.1.59). Catalysed by 3-hydroxyacyl-[acyl-carrier-protein] dehydratase: Rru_A1596.
Step 28: trans-Hexadec-2-enoyl-[acp] <=> Hexadecanoyl-[acp]. Hexadecanoyl-[acp] + NAD+ <=> trans-Hexadec-2-enoyl-[acp] + NADH + H+ (R04969, EC 1.3.1.9). Catalysed by enoyl-[acyl-carrier protein] reductase I: Rru_A2624, Rru_A3226; enoyl-[acyl-carrier protein] reductase II: Rru_A0744. Alternatively: Hexadecanoyl-[acp] + NADP+ <=> trans-Hexadec-2-enoyl-[acp] + NADPH + H+ (R04970, EC 1.3.1.10). Catalysed by enoyl-[acyl-carrier protein] reductase I: Rru_A2624, Rru_A3226.

Reaction sequence 2 (genes listed for only part of it):
Step 1: Acetyl-CoA <=> Malonyl-CoA. ATP + Acetyl-CoA + HCO3- <=> ADP + Orthophosphate + Malonyl-CoA (R00742, EC 6.4.1.2). Catalysed by acetyl-CoA carboxylase, biotin carboxylase subunit: Rru_A2435; acetyl-CoA carboxylase carboxyl transferase subunit alpha: Rru_A0218; acetyl-CoA carboxylase carboxyl transferase subunit beta: Rru_A3430; acetyl-CoA carboxylase biotin carboxyl carrier protein: Rru_A2434.
Step 2: Malonyl-CoA => Malonyl-[acyl-carrier protein]. Malonyl-CoA + Acyl-carrier protein <=> CoA + Malonyl-[acyl-carrier protein] (R01626, EC 2.3.1.39). Catalysed by [acyl-carrier-protein] S-malonyltransferase: Rru_A0415.
Step 3: From the substrate of step 1: Acetyl-CoA => Acetyl-[acyl-carrier protein]. Reaction R01624. No gene is listed for this step.
Step 4: Acetyl-[acyl-carrier protein] + Malonyl-[acyl-carrier protein] => Acetoacetyl-[acp]. Reaction R04355 (Rru_A0418), as in step 1 of reaction sequence 1.
- Alternative to steps 3-4: Acetyl-CoA + Malonyl-[acyl-carrier protein] => Acetoacetyl-[acp]. Acetyl-CoA + Malonyl-[acyl-carrier protein] <=> Acetoacetyl-[acp] + CoA + CO2 (R10707, EC 2.3.1.180). Catalysed by 3-oxoacyl-[acyl-carrier-protein] synthase III: Rru_A1667.

Further reactions:
- Hexadecanoic acid => Palmitoyl-CoA. ATP + Hexadecanoic acid + CoA <=> AMP + Palmitoyl-CoA + Diphosphate (R01280, EC 6.2.1.3). Catalysed by long-chain-fatty-acid---CoA ligase: Rru_A1312, Rru_A2191, Rru_A3509.
- Acyl-[acyl-carrier protein] + Malonyl-[acyl-carrier protein] => 3-Oxoacyl-[acyl-carrier protein]. Acyl-[acyl-carrier protein] + Malonyl-[acyl-carrier protein] <=> 3-Oxoacyl-[acyl-carrier protein] + CO2 + Acyl-carrier protein (R02768, EC 2.3.1.179). Catalysed by 3-oxoacyl-[acyl-carrier-protein] synthase II: Rru_A0418.
- 3-Oxoacyl-[acyl-carrier protein] <=> (3R)-3-Hydroxyacyl-[acyl-carrier protein]. (3R)-3-Hydroxyacyl-[acyl-carrier protein] + NADP+ <=> 3-Oxoacyl-[acyl-carrier protein] + NADPH + H+ (R02767, EC 1.1.1.100). Catalysed by 3-oxoacyl-[acyl-carrier protein] reductase: Rru_A0416, Rru_A3017.
- (3R)-3-Hydroxyacyl-[acyl-carrier protein] <=> trans-2,3-Dehydroacyl-[acyl-carrier protein]. (3R)-3-Hydroxyacyl-[acyl-carrier protein] <=> trans-2,3-Dehydroacyl-[acyl-carrier protein] + H2O (R10208, EC 4.2.1.59). Catalysed by 3-hydroxyacyl-[acyl-carrier-protein] dehydratase: Rru_A1596.
- trans-2,3-Dehydroacyl-[acyl-carrier protein] <=> Acyl-[acyl-carrier protein]. Acyl-[acyl-carrier protein] + NAD+ <=> trans-2,3-Dehydroacyl-[acyl-carrier protein] + NADH + H+ (R01403, EC 1.3.1.9). Catalysed by enoyl-[acyl-carrier protein] reductase I: Rru_A2624, Rru_A3226; enoyl-[acyl-carrier protein] reductase II: Rru_A0744.
- trans-2,3-Dehydroacyl-[acyl-carrier protein] <=> Acyl-[acyl-carrier protein]. Acyl-[acyl-carrier protein] + NADP+ <=> trans-2,3-Dehydroacyl-[acyl-carrier protein] + NADPH + H+ (R01404, EC 1.3.1.10). Catalysed by enoyl-[acyl-carrier protein] reductase I: Rru_A2624, Rru_A3226.
- Hexadecanoyl-[acp] + Malonyl-[acyl-carrier protein] => 3-Oxostearoyl-[acp]. Hexadecanoyl-[acp] + Malonyl-[acyl-carrier protein] <=> 3-Oxostearoyl-[acp] + Acyl-carrier protein + CO2 (R07762, EC 2.3.1.179). Catalysed by 3-oxoacyl-[acyl-carrier-protein] synthase II: Rru_A0418.
- 3-Oxostearoyl-[acp] <=> (3R)-3-Hydroxyoctadecanoyl-[acyl-carrier protein]. 3-Oxostearoyl-[acp] + NADPH + H+ <=> (3R)-3-Hydroxyoctadecanoyl-[acyl-carrier protein] + NADP+ (R07763, EC 1.1.1.100). Catalysed by 3-oxoacyl-[acyl-carrier protein] reductase: Rru_A0416, Rru_A3017.
- (3R)-3-Hydroxyoctadecanoyl-[acyl-carrier protein] <=> (2E)-Octadecenoyl-[acp]. (3R)-3-Hydroxyoctadecanoyl-[acyl-carrier protein] <=> (2E)-Octadecenoyl-[acp] + H2O (R07764, EC 2.3.1.-, 4.2.1.-). Catalysed by 3-hydroxyacyl-[acyl-carrier-protein] dehydratase: Rru_A1596.
- (2E)-Octadecenoyl-[acp] <=> Octadecanoyl-[acyl-carrier protein]. (2E)-Octadecenoyl-[acp] + NADH + H+ <=> Octadecanoyl-[acyl-carrier protein] + NAD+ (R07765, EC 1.3.1.9). Catalysed by enoyl-[acyl-carrier protein] reductase I: Rru_A2624, Rru_A3226; enoyl-[acyl-carrier protein] reductase II: Rru_A0744.
- Long-chain fatty acid => Long-chain acyl-CoA. ATP + Long-chain fatty acid + CoA <=> AMP + Diphosphate + Long-chain acyl-CoA (R00390, EC 6.2.1.3). Catalysed by long-chain-fatty-acid---CoA ligase: Rru_A1312, Rru_A2191, Rru_A3509.

Other genes on the map:
- Rru_A0044: acyl carrier protein [K02078]
- Rru_A0417: Acyl carrier protein (ACP) [K02078]

Name of this pathway: Fatty acid biosynthesis - Rhodospirillum rubrum ATCC 11170
KEGG pathway rru00061
Class: Metabolism > Lipid metabolism

Modules complete in this genome:
- beta-Oxidation, acyl-CoA synthesis (M00086)
- Fatty acid biosynthesis, initiation (M00082)
- Fatty acid biosynthesis, elongation (M00083)
